Organism: Thermococcus profundus. Proteins placed by automatic annotation (unreviewed entries).

Sub-pathway: GMP from XMP (L-Gln route)
Step 1 of 1: GMP synthase (glutamine-hydrolyzing) (EC 6.3.5.2). Genes: guaAB (A3L09_08540, A0A2Z2MCS2), guaAA (A3L09_08555, A0A2Z2MEY8)
  XMP + L-glutamine + ATP + H2O = GMP + L-glutamate + AMP + diphosphate + 2 H(+) [RHEA:11680]

Pathway: GMP biosynthesis (purine metabolism) in Thermococcus profundus.
